L-tryptophan degradation via kynurenine pathway in Maritimibacter fusiformis

Class: Amino-acid degradation. Proteins placed by automatic annotation (unreviewed entries).

Sub-pathway: L-kynurenine from L-tryptophan
Step 1 of 2: tryptophan 2,3-dioxygenase (EC 1.13.11.11). Genes: kynA (FVF75_10690, A0A5D0RHA7)
  L-tryptophan + O2 = N-formyl-L-kynurenine [RHEA:24536]
